A KEGG organism pathway
Organism: Microcystis ichthyoblabe (Prokaryotes > Bacteria > Cyanobacteriota > Microcystis)
Projected from a reference pathway through KEGG orthologs, so not all of it need apply to this organism.
Only part of this genome's gene assignments is listed here.

Reactions:
- UDP-alpha-D-galactose <=> UDP-glucose. UDP-glucose <=> UDP-alpha-D-galactose (R00291, EC 5.1.3.2). Catalysed by UDP-glucose 4-epimerase: galE (ACQY1Y_09470).
- alpha-D-Glucose <=> alpha-D-Glucose 6-phosphate. ATP + alpha-D-Glucose <=> ADP + alpha-D-Glucose 6-phosphate (R01786, EC 2.7.1.2). Catalysed by glucokinase: glk (ACQY1Y_15995).

Name of this pathway: Galactose metabolism - Microcystis ichthyoblabe
KEGG pathway micd00052
Class: Metabolism > Carbohydrate metabolism
